L-leucine degradation in Cyanoderma ruficeps

Class: Amino-acid degradation. Proteins placed by automatic annotation (unreviewed entries).

Sub-pathway: (S)-3-hydroxy-3-methylglutaryl-CoA from 3-isovaleryl-CoA
Step 1 of 3: isovaleryl-CoA dehydrogenase (EC 1.3.8.4); short-chain acyl-CoA dehydrogenase (EC 1.3.8.1). Genes: ENSCRFG00000013174.1 (A0A8C3R8V0)
  3-methylbutanoyl-CoA + oxidized [electron-transfer flavoprotein] + H(+) = 3-methylbut-2-enoyl-CoA + reduced [electron-transfer flavoprotein] [RHEA:12276]
  butanoyl-CoA + oxidized [electron-transfer flavoprotein] + H(+) = (2E)-butenoyl-CoA + reduced [electron-transfer flavoprotein] [RHEA:24004]
  hexanoyl-CoA + oxidized [electron-transfer flavoprotein] + H(+) = (2E)-hexenoyl-CoA + reduced [electron-transfer flavoprotein] [RHEA:43464]
  pentanoyl-CoA + oxidized [electron-transfer flavoprotein] + H(+) = (2E)-pentenoyl-CoA + reduced [electron-transfer flavoprotein] [RHEA:43456]
Step 2 of 3: methylcrotonoyl-CoA carboxylase (EC 6.4.1.4). Genes: ENSCRFG00000007152.1 (A0A8C3QPE8), ENSCRFG00000008889.1 (A0A8C3QYU8)
  3-methylbut-2-enoyl-CoA + hydrogencarbonate + ATP = 3-methyl-(2E)-glutaconyl-CoA + ADP + phosphate + H(+) [RHEA:13589]
